A KEGG organism pathway
Organism: Rhagoletis zephyria (snowberry fruit fly) (Eukaryotes > Animals > Insects > Diptera)
Genes are placed on KEGG's reference pathway by orthology. The organism may not use every step.

## Reaction sequence 1
1. Dolichyl phosphate => N-Acetyl-D-glucosaminyldiphosphodolichol. UDP-N-acetyl-alpha-D-glucosamine + Dolichyl phosphate <=> UMP + N-Acetyl-D-glucosaminyldiphosphodolichol (R05969, EC 2.7.8.15). Catalysed by UDP-N-acetylglucosamine--dolichyl-phosphate N-acetylglucosaminephosphotransferase: 108376837, Alg7 (108361161).
2. N-Acetyl-D-glucosaminyldiphosphodolichol => N,N'-Chitobiosyldiphosphodolichol. UDP-N-acetyl-D-glucosamine + N-Acetyl-D-glucosaminyldiphosphodolichol <=> UDP + N,N'-Chitobiosyldiphosphodolichol (R05970, EC 2.4.1.141). Catalysed by beta-1,4-N-acetylglucosaminyltransferase: Alg13 (108367905); beta-1,4-N-acetylglucosaminyltransferase: 108368666, Alg14 (108358506).
3. N,N'-Chitobiosyldiphosphodolichol => (GlcNAc)2 (Man)1 (PP-Dol)1. GDP-D-mannose + N,N'-Chitobiosyldiphosphodolichol <=> GDP + G00003 (R05972, EC 2.4.1.142). Catalysed by beta-1,4-mannosyltransferase: 108364280, 108364281.
4. (GlcNAc)2 (Man)1 (PP-Dol)1 => (GlcNAc)2 (Man)2 (PP-Dol)1. GDP-D-mannose + G00003 <=> GDP + G00004 (R05973, EC 2.4.1.132). Catalysed by alpha-1,3/alpha-1,6-mannosyltransferase: Alg2 (108364224).
5. (GlcNAc)2 (Man)2 (PP-Dol)1 => (GlcNAc)2 (Man)3 (PP-Dol)1. GDP-D-mannose + G00004 <=> GDP + G00005 (R06238, EC 2.4.1.257). Catalysed by alpha-1,3/alpha-1,6-mannosyltransferase: Alg2.
6. (GlcNAc)2 (Man)3 (PP-Dol)1 => (GlcNAc)2 (Man)4 (PP-Dol)1. G00005 + GDP-D-mannose <=> G10526 + GDP (R06127, EC 2.4.1.131). Catalysed by alpha-1,2-mannosyltransferase: Alg11 (108358169).
7. (GlcNAc)2 (Man)4 (PP-Dol)1 => (GlcNAc)2 (Man)5 (PP-Dol)1. G10526 + GDP-D-mannose <=> G00006 + GDP (R06128, EC 2.4.1.131). Catalysed by alpha-1,2-mannosyltransferase: Alg11.
8. (GlcNAc)2 (Man)5 (PP-Dol)1 => (GlcNAc)2 (Man)6 (PP-Dol)1. Dolichyl phosphate D-mannose + G00006 <=> Dolichyl phosphate + G10595 (R06258, EC 2.4.1.258). Catalysed by alpha-1,3-mannosyltransferase: Alg3 (108363606), 108353985.
9. (GlcNAc)2 (Man)6 (PP-Dol)1 => (GlcNAc)2 (Man)7 (PP-Dol)1. Dolichyl phosphate D-mannose + G10595 <=> Dolichyl phosphate + G10596 (R06259, EC 2.4.1.259). Catalysed by alpha-1,2-mannosyltransferase: Alg9 (108365236).
10. (GlcNAc)2 (Man)7 (PP-Dol)1 => (GlcNAc)2 (Man)8 (PP-Dol)1. Dolichyl phosphate D-mannose + G10596 <=> Dolichyl phosphate + G10597 (R06260, EC 2.4.1.260). Catalysed by alpha-1,6-mannosyltransferase: Alg12 (108378583).
11. (GlcNAc)2 (Man)8 (PP-Dol)1 => (GlcNAc)2 (Man)9 (PP-Dol)1. Dolichyl phosphate D-mannose + G10597 <=> Dolichyl phosphate + G00007 (R06261, EC 2.4.1.261). Catalysed by alpha-1,2-mannosyltransferase: Alg9.
12. From the substrate of step 1: Dolichyl phosphate => Dolichyl beta-D-glucosyl phosphate. UDP-glucose + Dolichyl phosphate <=> UDP + Dolichyl beta-D-glucosyl phosphate (R01005, EC 2.4.1.117). Catalysed by dolichyl-phosphate beta-glucosyltransferase: 108362722, wol (108358293).
13. Dolichyl beta-D-glucosyl phosphate + (GlcNAc)2 (Man)9 (PP-Dol)1 => (Glc)1 (GlcNAc)2 (Man)9 (PP-Dol)1. Dolichyl D-glucosyl phosphate + G00007 <=> Dolichyl phosphate + G10598 (R06262, EC 2.4.1.267). Catalysed by alpha-1,3-glucosyltransferase: gny (108368632), 108379968, 108355568.
14. (Glc)1 (GlcNAc)2 (Man)9 (PP-Dol)1 => (Glc)2 (GlcNAc)2 (Man)9 (PP-Dol)1. Dolichyl D-glucosyl phosphate + G10598 <=> Dolichyl phosphate + G10599 (R06263, EC 2.4.1.265). Catalysed by alpha-1,3-glucosyltransferase: xit (108361919).
15. (Glc)2 (GlcNAc)2 (Man)9 (PP-Dol)1 => (Glc)3 (GlcNAc)2 (Man)9 (PP-Dol)1. Dolichyl D-glucosyl phosphate + G10599 <=> Dolichyl phosphate + G00008 (R06264, EC 2.4.1.256). Catalysed by alpha-1,2-glucosyltransferase: Alg10 (108358063).

## Reaction sequence 2
1. (Glc)3 (GlcNAc)2 (Man)9 (Asn)1 => (Glc)2 (GlcNAc)2 (Man)9 (Asn)1. H2O + G00009 <=> beta-D-Glucose + G00171 (R05979, EC 3.2.1.106). Catalysed by mannosyl-oligosaccharide glucosidase: GCS1 (108359166).
2. (Glc)2 (GlcNAc)2 (Man)9 (Asn)1 => (Glc)1 (GlcNAc)2 (Man)9 (Asn)1. H2O + G00171 <=> D-Glucose + G00010 (R05980, EC 3.2.1.207). Catalysed by mannosyl-oligosaccharide alpha-1,3-glucosidase: GCS2alpha (108368008).
3. (Glc)1 (GlcNAc)2 (Man)9 (Asn)1 => (GlcNAc)2 (Man)9 (Asn)1. H2O + G00010 <=> D-Glucose + G00011 (R05981, EC 3.2.1.207). Catalysed by mannosyl-oligosaccharide alpha-1,3-glucosidase: GCS2alpha.
4. (GlcNAc)2 (Man)9 (Asn)1 => (GlcNAc)2 (Man)8 (Asn)1. H2O + G00011 <=> D-Mannose + G10694 (R06722, EC 3.2.1.209). Catalysed by endoplasmic reticulum Man9GlcNAc2 1,2-alpha-mannosidase: alpha-Man-Ib (108369675).
5. (GlcNAc)2 (Man)8 (Asn)1 => (GlcNAc)2 (Man)5 (Asn)1. G10694 + 3 H2O <=> G00012 + 3 D-Mannose (R12479, EC 3.2.1.113). Catalysed by mannosyl-oligosaccharide alpha-1,2-mannosidase: 108369979, 108360562, 108380841.

## Further reactions
(GlcNAc)3 (Man)5 (Asn)1 => (GlcNAc)3 (Man)3 (Asn)1. G00013 + 2 H2O <=> G00014 + 2 alpha-D-Mannose (R05984, EC 3.2.1.114). Catalysed by alpha-mannosidase II: alpha-Man-IIa (108378692).
(GlcNAc)3 (Man)3 (Asn)1 => (GlcNAc)4 (Man)3 (Asn)1. UDP-N-acetyl-D-glucosamine + G00014 <=> UDP + G00015 (R05985, EC 2.4.1.143). Catalysed by alpha-1,6-mannosyl-glycoprotein beta-1,2-N-acetylglucosaminyltransferase: Mgat2 (108355373).
(GlcNAc)4 (Man)3 (Asn)1 => (GlcNAc)5 (Man)3 (Asn)1. UDP-N-acetyl-D-glucosamine + G00015 <=> UDP + G00020 (R05987, EC 2.4.1.145). Catalysed by alpha-1,3-mannosylglycoprotein beta-1,4-N-acetylglucosaminyltransferase A/B: 108360971, Mgat4a (108380140), 108366018.
(GlcNAc)4 (Man)3 (Asn)1 => Core fucose. GDP-L-fucose + G00015 <=> GDP + Core fucose (R05988, EC 2.4.1.68). Catalysed by glycoprotein 6-alpha-L-fucosyltransferase: FucT6 (108364522).
(Glc)3 (GlcNAc)2 (Man)9 (PP-Dol)1 + Protein asparagine => Dolichyl diphosphate + (Glc)3 (GlcNAc)2 (Man)9 (Asn)1. Protein asparagine + G00008 <=> Dolichyl diphosphate + G00009 (R05976, EC 2.4.99.18). Catalysed by dolichyl-diphosphooligosaccharide---protein glycosyltransferase: Stt3B (108360681), 108381900, Stt3A (108365860); dolichyl-diphosphooligosaccharide---protein glycosyltransferase subunit 1 (ribophorin I): LOC108368626 (108368626); dolichyl-diphosphooligosaccharide---protein glycosyltransferase subunit 2 (ribophorin II): OstDelta (108382171); dolichyl-diphosphooligosaccharide---protein glycosyltransferase subunit DAD1/OST2: 108380442, Dad1 (108362884); dolichyl-diphosphooligosaccharide---protein glycosyltransferase subunit DDOST/WBP1: Ost48 (108379683), 108356990; dolichyl-diphosphooligosaccharide---protein glycosyltransferase subunit MAGT1/TUSC3: Ostgamma (108369871), 108376577; oligosaccharyltransferase complex subunit OSTC: 108379413, 108356867; transmembrane protein 258: LOC108355829 (108355829), LOC108373589 (108373589).
Dolichol => Dolichyl phosphate. CTP + Dolichol <=> CDP + Dolichyl phosphate (R01018, EC 2.7.1.108). Catalysed by dolichol kinase: Dolk (108379648).
GDP-mannose + Dolichyl phosphate => Dolichyl phosphate D-mannose. GDP-mannose + Dolichyl phosphate <=> GDP + Dolichyl phosphate D-mannose (R01009, EC 2.4.1.83). Catalysed by dolichol-phosphate mannosyltransferase: Dpm1 (108371652); dolichol phosphate-mannose biosynthesis regulatory protein: Dpm2 (108369093); dolichol-phosphate mannosyltransferase subunit 3: 108370060, 108355816.
(GlcNAc)2 (Man)5 (Asn)1 => (GlcNAc)3 (Man)5 (Asn)1. UDP-N-acetyl-D-glucosamine + G00012 <=> UDP + G00013 (R05983, EC 2.4.1.101). Catalysed by alpha-1,3-mannosyl-glycoprotein beta-1,2-N-acetylglucosaminyltransferase: Mgat1 (108373027), 108375426.
Polyprenol => Dolichol. Dolichol + NADP+ <=> Polyprenol + NADPH + H+ (R12299, EC 1.3.1.94). Catalysed by 3-oxo-5-alpha-steroid 4-dehydrogenase 3 / polyprenol reductase: 108369872.
ditrans,polycis-Polyprenal => Dolichal. Dolichal + NADP+ <=> ditrans,polycis-Polyprenal + NADPH + H+ (R13444, EC 1.3.1.94). Catalysed by 3-oxo-5-alpha-steroid 4-dehydrogenase 3 / polyprenol reductase: 108369872.

## Interactions and regulation (reference wiring, genes placed by orthology)
Key: -> activation, -| inhibition, => induced expression, =| repressed expression, --- binding, -+- dissociation, ..> indirect effect, -/- lost interaction, ... state change.
alpha-Man-Ib is linked to 108369979 [MAN1A_C]/108360562 [MAN1A_C]/108380841 [MAN1A_C] (relation type not given)
108369979 [MAN1A_C]/108360562 [MAN1A_C]/108380841 [MAN1A_C] is linked to Mgat1/108375426 [MGAT1] (relation type not given)

Name of this pathway: N-Glycan biosynthesis - Rhagoletis zephyria (snowberry fruit fly)
KEGG pathway rze00510
Class: Metabolism > Glycan biosynthesis and metabolism

N-glycans or asparagine-linked glycans are major constituents of glycoproteins in eukaryotes. N-glycans are covalently attached to asparagine with the consensus sequence of Asn-X-Ser/Thr by an N-glycosidic bond, GlcNAc b1- Asn. Biosynthesis of N-glycans begins on the cytoplasmic face of the ER membrane with the transferase reaction of UDP-GlcNAc and the lipid-like precursor P-Dol (dolichol phosphate) to generate GlcNAc a1- PP-Dol. After sequential addition of monosaccharides by ALG glycosyltransferases, the N-glycan precursor is attached by the OST (oligosaccharyltransferase) complex to the polypeptide chain that is being synthesized and translocated through the ER membrane. The protein-bound N-glycan precursor is subsequently trimmed, extended, and modified in the ER and Golgi by a complex series of reactions catalyzed by membrane-bound glycosidases and glycosyltransferases. N-glycans thus synthesized are classified into three types: high-mannose type, complex type, and hybrid type. Defects in N-glycan biosynthesis lead to a variety of human diseases known as congenital disorders of glycosylation.

## Modules complete in this genome
N-glycan precursor biosynthesis (M00055)
N-glycosylation by oligosaccharyltransferase (M00072)
N-glycan precursor trimming (M00073)
